One subsystem of 7998 (GEMsforTrophicLevels), a genome-scale metabolic model of Ictalurus punctatus: 64 reactions and 5 genes.

1. HMR_0154, EC 3.1.2.2
   H2O + propanoyl-CoA => CoA + H+ + propanoate  (cytosol)
   Genes: ENSIPUG00000009562 or ENSIPUG00000019348 or ENSIPUG00000019364 or ENSIPUG00000021445
   Evidence: PMID 11013297

2. HMR_0189, EC 3.1.2.2
   H2O + lauroyl-CoA => CoA + H+ + lauric acid  (cytosol)
   Genes: ENSIPUG00000019348 or ENSIPUG00000019364 or ENSIPUG00000021445

3. Palmitoyl Coenzyme A Hydrolase, EC 3.1.2.2
   H2O + tridecanoyl-CoA => CoA + H+ + tridecylic acid  (cytosol)
   Genes: ENSIPUG00000019348 or ENSIPUG00000019364 or ENSIPUG00000021445

4. HMR_0197, EC 3.1.2.2
   H2O + myristoyl-CoA => CoA + H+ + myristic acid  (cytosol)
   Genes: ENSIPUG00000019348 or ENSIPUG00000019364 or ENSIPUG00000021445

5. Palmitoyl Coenzyme A Hydrolase, EC 3.1.2.2
   (9E)-tetradecenoyl-CoA + H2O => (9E)-tetradecenoic acid + CoA + H+  (cytosol)
   Genes: ENSIPUG00000019348 or ENSIPUG00000019364 or ENSIPUG00000021445

6. Palmitoyl Coenzyme A Hydrolase, EC 3.1.2.2
   (7Z)-tetradecenoyl-CoA + H2O => (7Z)-tetradecenoic acid + CoA + H+  (cytosol)
   Genes: ENSIPUG00000019348 or ENSIPUG00000019364 or ENSIPUG00000021445

7. Palmitoyl Coenzyme A Hydrolase, EC 3.1.2.2
   5-tetradecenoyl-CoA + H2O => CoA + H+ + physeteric acid  (cytosol)
   Genes: ENSIPUG00000019348 or ENSIPUG00000019364 or ENSIPUG00000021445

8. Palmitoyl Coenzyme A Hydrolase, EC 3.1.2.2
   H2O + pentadecanoyl-CoA => CoA + H+ + pentadecylic acid  (cytosol)
   Genes: ENSIPUG00000019348 or ENSIPUG00000019364 or ENSIPUG00000021445

9. HMR_0223, EC 3.1.2.2
   H2O + palmitoyl-CoA => CoA + H+ + palmitate  (cytosol)
   Genes: ENSIPUG00000019348 or ENSIPUG00000019364 or ENSIPUG00000021445

10. HMR_0230, EC 3.1.2.2
   H2O + palmitoleoyl-CoA => CoA + H+ + palmitolate  (cytosol)
   Genes: ENSIPUG00000019348 or ENSIPUG00000019364 or ENSIPUG00000021445

11. Palmitoyl Coenzyme A Hydrolase, EC 3.1.2.2
   7-hexadecenoyl-CoA + H2O => 7-palmitoleic acid + CoA + H+  (cytosol)
   Genes: ENSIPUG00000019348 or ENSIPUG00000019364 or ENSIPUG00000021445

12. Palmitoyl Coenzyme A Hydrolase, EC 3.1.2.2
   H2O + heptadecanoyl-CoA => CoA + H+ + margaric acid  (cytosol)
   Genes: ENSIPUG00000019348 or ENSIPUG00000019364 or ENSIPUG00000021445

13. Palmitoyl Coenzyme A Hydrolase, EC 3.1.2.2
   (10Z)-heptadecenoyl-CoA + H2O => (10Z)-heptadecenoic acid + CoA + H+  (cytosol)
   Genes: ENSIPUG00000019348 or ENSIPUG00000019364 or ENSIPUG00000021445

14. Palmitoyl Coenzyme A Hydrolase, EC 3.1.2.2
   9-heptadecenoyl-CoA + H2O => 9-heptadecylenic acid + CoA + H+  (cytosol)
   Genes: ENSIPUG00000019348 or ENSIPUG00000019364 or ENSIPUG00000021445

15. HMR_0250, EC 3.1.2.2
   H2O + stearoyl-CoA => CoA + H+ + stearate  (cytosol)
   Genes: ENSIPUG00000019348 or ENSIPUG00000019364 or ENSIPUG00000021445
   Evidence: PMID 10092594, 9153233, 16103133, 16940157, 10578051

16. Palmitoyl Coenzyme A Hydrolase, EC 3.1.2.2
   (13Z)-octadecenoyl-CoA + H2O => (13Z)-octadecenoic acid + CoA + H+  (cytosol)
   Genes: ENSIPUG00000019348 or ENSIPUG00000019364 or ENSIPUG00000021445

17. Palmitoyl Coenzyme A Hydrolase, EC 3.1.2.2
   cis-vaccenoyl-CoA + H2O => cis-vaccenic acid + CoA + H+  (cytosol)
   Genes: ENSIPUG00000019348 or ENSIPUG00000019364 or ENSIPUG00000021445

18. HMR_0264, EC 3.1.2.2
   H2O + oleoyl-CoA => CoA + H+ + oleate  (cytosol)
   Genes: ENSIPUG00000019348 or ENSIPUG00000019364 or ENSIPUG00000021445

19. Palmitoyl Coenzyme A Hydrolase, EC 3.1.2.2
   (9E)-octadecenoyl-CoA + H2O => CoA + elaidate + H+  (cytosol)
   Genes: ENSIPUG00000019348 or ENSIPUG00000019364 or ENSIPUG00000021445

20. Palmitoyl Coenzyme A Hydrolase, EC 3.1.2.2
   (7Z)-octadecenoyl-CoA + H2O => (7Z)-octadecenoic acid + CoA + H+  (cytosol)
   Genes: ENSIPUG00000019348 or ENSIPUG00000019364 or ENSIPUG00000021445

21. Palmitoyl Coenzyme A Hydrolase, EC 3.1.2.2
   (6Z,9Z)-octadecadienoyl-CoA + H2O => (6Z,9Z)-octadecadienoic acid + CoA + H+  (cytosol)
   Genes: ENSIPUG00000019348 or ENSIPUG00000019364 or ENSIPUG00000021445

22. Palmitoyl Coenzyme A Hydrolase, EC 3.1.2.2
   H2O + nonadecanoyl-CoA => CoA + H+ + nonadecylic acid  (cytosol)
   Genes: ENSIPUG00000019348 or ENSIPUG00000019364 or ENSIPUG00000021445

23. HMR_0284, EC 3.1.2.2
   eicosanoyl-CoA + H2O => CoA + eicosanoate + H+  (cytosol)
   Genes: ENSIPUG00000019348 or ENSIPUG00000019364 or ENSIPUG00000021445
   Evidence: PMID 10092594, 9153233, 16103133, 16940157, 10578051

24. Palmitoyl Coenzyme A Hydrolase, EC 3.1.2.2
   (13Z)-eicosenoyl-CoA + H2O => (13Z)-eicosenoic acid + CoA + H+  (cytosol)
   Genes: ENSIPUG00000019348 or ENSIPUG00000019364 or ENSIPUG00000021445

25. HMR_0294, EC 3.1.2.2
   (11Z)-eicosenoyl-CoA + H2O => cis-gondoic acid + CoA + H+  (cytosol)
   Genes: ENSIPUG00000019348 or ENSIPUG00000019364 or ENSIPUG00000021445

26. Palmitoyl Coenzyme A Hydrolase, EC 3.1.2.2
   9-eicosenoyl-CoA + H2O => 9-eicosenoic acid + CoA + H+  (cytosol)
   Genes: ENSIPUG00000019348 or ENSIPUG00000019364 or ENSIPUG00000021445

27. Palmitoyl Coenzyme A Hydrolase, EC 3.1.2.2
   (8Z,11Z)-eicosadienoyl-CoA + H2O => 8,11-eicosadienoic acid + CoA + H+  (cytosol)
   Genes: ENSIPUG00000019348 or ENSIPUG00000019364 or ENSIPUG00000021445

28. Palmitoyl Coenzyme A Hydrolase, EC 3.1.2.2
   (5Z,8Z,11Z)-eicosatrienoyl-CoA + H2O => CoA + H+ + mead acid  (cytosol)
   Genes: ENSIPUG00000019348 or ENSIPUG00000019364 or ENSIPUG00000021445

29. Palmitoyl Coenzyme A Hydrolase, EC 3.1.2.2
   H2O + heneicosanoyl-CoA => CoA + H+ + henicosanoic acid  (cytosol)
   Genes: ENSIPUG00000019348 or ENSIPUG00000019364 or ENSIPUG00000021445

30. HMR_0314, EC 3.1.2.2
   docosanoyl-CoA + H2O => behenic acid + CoA + H+  (cytosol)
   Genes: ENSIPUG00000019348 or ENSIPUG00000019364 or ENSIPUG00000021445
   Evidence: PMID 10092594, 9153233, 16103133, 16940157, 10578051

31. HMR_0320, EC 3.1.2.2
   (13Z)-docosenoyl-CoA + H2O => cis-erucic acid + CoA + H+  (cytosol)
   Genes: ENSIPUG00000019348 or ENSIPUG00000019364 or ENSIPUG00000021445

32. Palmitoyl Coenzyme A Hydrolase, EC 3.1.2.2
   (11Z)-docosenoyl-CoA + H2O => cis-cetoleic acid + CoA + H+  (cytosol)
   Genes: ENSIPUG00000019348 or ENSIPUG00000019364 or ENSIPUG00000021445

33. Palmitoyl Coenzyme A Hydrolase, EC 3.1.2.2
   H2O + tricosanoyl-CoA => CoA + H+ + tricosanoic acid  (cytosol)
   Genes: ENSIPUG00000019348 or ENSIPUG00000019364 or ENSIPUG00000021445

34. HMR_0332, EC 3.1.2.2
   H2O + tetracosanoyl-CoA => CoA + H+ + lignocerate  (cytosol)
   Genes: ENSIPUG00000019348 or ENSIPUG00000019364 or ENSIPUG00000021445
   Evidence: PMID 10092594, 9153233, 16103133, 16940157, 10578051

35. HMR_0338, EC 3.1.2.2
   (15Z)-tetracosenoyl-CoA + H2O => CoA + H+ + nervonic acid  (cytosol)
   Genes: ENSIPUG00000019348 or ENSIPUG00000019364 or ENSIPUG00000021445

36. HMR_0342, EC 3.1.2.2
   H2O + hexacosanoyl-CoA => cerotic acid + CoA + H+  (cytosol)
   Genes: ENSIPUG00000019348 or ENSIPUG00000019364 or ENSIPUG00000021445

37. Palmitoyl Coenzyme A Hydrolase, EC 3.1.2.2
   H2O + hexacosenoyl-CoA => CoA + H+ + ximenic acid  (cytosol)
   Genes: ENSIPUG00000019348 or ENSIPUG00000019364 or ENSIPUG00000021445

38. HMR_0350, EC 3.1.2.2
   H2O + linolenoyl-CoA => CoA + H+ + linolenate  (cytosol)
   Genes: ENSIPUG00000019348 or ENSIPUG00000019364 or ENSIPUG00000021445

39. Palmitoyl Coenzyme A Hydrolase, EC 3.1.2.2
   (6Z,9Z,12Z,15Z)-octadecatetraenoyl-CoA + H2O => CoA + H+ + stearidonic acid  (cytosol)
   Genes: ENSIPUG00000019348 or ENSIPUG00000019364 or ENSIPUG00000021445

40. Palmitoyl Coenzyme A Hydrolase, EC 3.1.2.2
   (8Z,11Z,14Z,17Z)-eicosatetraenoyl-CoA + H2O => CoA + H+ + omega-3-arachidonic acid  (cytosol)
   Genes: ENSIPUG00000019348 or ENSIPUG00000019364 or ENSIPUG00000021445

41. Palmitoyl Coenzyme A Hydrolase, EC 3.1.2.2
   (5Z,8Z,11Z,14Z,17Z)-eicosapentaenoyl-CoA + H2O => CoA + EPA + H+  (cytosol)
   Genes: ENSIPUG00000019348 or ENSIPUG00000019364 or ENSIPUG00000021445

42. Palmitoyl Coenzyme A Hydrolase, EC 3.1.2.2
   (7Z,10Z,13Z,16Z,19Z)-docosapentaenoyl-CoA + H2O => CoA + DPA + H+  (cytosol)
   Genes: ENSIPUG00000019348 or ENSIPUG00000019364 or ENSIPUG00000021445

43. Palmitoyl Coenzyme A Hydrolase, EC 3.1.2.2
   (9Z,12Z,15Z,18Z,21Z)-tetracosapentaenoyl-CoA + H2O => (9Z,12Z,15Z,18Z,21Z)-TPA + CoA + H+  (cytosol)
   Genes: ENSIPUG00000019348 or ENSIPUG00000019364 or ENSIPUG00000021445

44. Palmitoyl Coenzyme A Hydrolase, EC 3.1.2.2
   (6Z,9Z,12Z,15Z,18Z,21Z)-tetracosahexaenoyl-CoA + H2O => (6Z,9Z,12Z,15Z,18Z,21Z)-THA + CoA + H+  (cytosol)
   Genes: ENSIPUG00000019348 or ENSIPUG00000019364 or ENSIPUG00000021445

45. Palmitoyl Coenzyme A Hydrolase, EC 3.1.2.2
   (4Z,7Z,10Z,13Z,16Z,19Z)-docosahexaenoyl-CoA + H2O => CoA + DHA + H+  (cytosol)
   Genes: ENSIPUG00000019348 or ENSIPUG00000019364 or ENSIPUG00000021445

46. Palmitoyl Coenzyme A Hydrolase, EC 3.1.2.2
   (11Z,14Z,17Z)-eicosatrienoyl-CoA + H2O => (11Z,14Z,17Z)-eicosatrienoic acid + CoA + H+  (cytosol)
   Genes: ENSIPUG00000019348 or ENSIPUG00000019364 or ENSIPUG00000021445

47. Palmitoyl Coenzyme A Hydrolase, EC 3.1.2.2
   13,16,19-docosatrienoyl-CoA + H2O => 13,16,19-docosatrienoic acid + CoA + H+  (cytosol)
   Genes: ENSIPUG00000019348 or ENSIPUG00000019364 or ENSIPUG00000021445

48. Palmitoyl Coenzyme A Hydrolase, EC 3.1.2.2
   10,13,16,19-docosatetraenoyl-CoA + H2O => 10,13,16,19-docosatetraenoic acid + CoA + H+  (cytosol)
   Genes: ENSIPUG00000019348 or ENSIPUG00000019364 or ENSIPUG00000021445

49. Palmitoyl Coenzyme A Hydrolase, EC 3.1.2.2
   12,15,18,21-tetracosatetraenoyl-CoA + H2O => 12,15,18,21-tetracosatetraenoic acid + CoA + H+  (cytosol)
   Genes: ENSIPUG00000019348 or ENSIPUG00000019364 or ENSIPUG00000021445

50. HMR_0398, EC 3.1.2.2
   H2O + linoleoyl-CoA => CoA + H+ + linoleate  (cytosol)
   Genes: ENSIPUG00000019348 or ENSIPUG00000019364 or ENSIPUG00000021445

51. HMR_0402, EC 3.1.2.2
   gamma-linolenoyl-CoA + H2O => CoA + gamma-linolenate + H+  (cytosol)
   Genes: ENSIPUG00000019348 or ENSIPUG00000019364 or ENSIPUG00000021445

52. Palmitoyl Coenzyme A Hydrolase, EC 3.1.2.2
   dihomo-gamma-linolenoyl-CoA + H2O => CoA + dihomo-gamma-linolenate + H+  (cytosol)
   Genes: ENSIPUG00000019348 or ENSIPUG00000019364 or ENSIPUG00000021445

53. Palmitoyl Coenzyme A Hydrolase, EC 3.1.2.2
   arachidonyl-CoA + H2O => arachidonate + CoA + H+  (cytosol)
   Genes: ENSIPUG00000019348 or ENSIPUG00000019364 or ENSIPUG00000021445

54. Palmitoyl Coenzyme A Hydrolase, EC 3.1.2.2
   (7Z,10Z,13Z,16Z)-docosatetraenoyl-CoA + H2O => adrenic acid + CoA + H+  (cytosol)
   Genes: ENSIPUG00000019348 or ENSIPUG00000019364 or ENSIPUG00000021445

55. Palmitoyl Coenzyme A Hydrolase, EC 3.1.2.2
   (9Z,12Z,15Z,18Z)-tetracosatetraenoyl-CoA + H2O => (9Z,12Z,15Z,18Z)-TTA + CoA + H+  (cytosol)
   Genes: ENSIPUG00000019348 or ENSIPUG00000019364 or ENSIPUG00000021445

56. Palmitoyl Coenzyme A Hydrolase, EC 3.1.2.2
   (6Z,9Z,12Z,15Z,18Z)-tetracosapentaenoyl-CoA + H2O => (6Z,9Z,12Z,15Z,18Z)-TPA + CoA + H+  (cytosol)
   Genes: ENSIPUG00000019348 or ENSIPUG00000019364 or ENSIPUG00000021445

57. Palmitoyl Coenzyme A Hydrolase, EC 3.1.2.2
   (4Z,7Z,10Z,13Z,16Z)-docosapentaenoyl-CoA + H2O => (4Z,7Z,10Z,13Z,16Z)-DPA + CoA + H+  (cytosol)
   Genes: ENSIPUG00000019348 or ENSIPUG00000019364 or ENSIPUG00000021445

58. Palmitoyl Coenzyme A Hydrolase, EC 3.1.2.2
   (11Z,14Z)-eicosadienoyl-CoA + H2O => (11Z,14Z)-eicosadienoic acid + CoA + H+  (cytosol)
   Genes: ENSIPUG00000019348 or ENSIPUG00000019364 or ENSIPUG00000021445

59. Palmitoyl Coenzyme A Hydrolase, EC 3.1.2.2
   (13Z,16Z)-docosadienoyl-CoA + H2O => (13Z,16Z)-docosadienoic acid + CoA + H+  (cytosol)
   Genes: ENSIPUG00000019348 or ENSIPUG00000019364 or ENSIPUG00000021445

60. Palmitoyl Coenzyme A Hydrolase, EC 3.1.2.2
   10,13,16-docosatrienoyl-CoA + H2O => 10,13,16-docosatriynoic acid + CoA + H+  (cytosol)
   Genes: ENSIPUG00000019348 or ENSIPUG00000019364 or ENSIPUG00000021445

61. HMR_3009, EC 3.1.2.2
   H2O + propanoyl-CoA => CoA + H+ + propanoate  (peroxisome)
   Genes: ENSIPUG00000019348 or ENSIPUG00000019364 or ENSIPUG00000021445
   Evidence: PMID 11013297

62. Choloyl Coenzyme A Hydrolase, EC 3.1.2.27
   acetyl-CoA + H2O => acetate + CoA + H+  (peroxisome)
   Genes: ENSIPUG00000004754
   Evidence: PMID 10092594, 16756494

63. HMR_3476
   formyl-CoA + H2O => CoA + formate + H+  (peroxisome)
   Evidence: PMID 9166898

64. HMR_3477
   formyl-CoA + H2O => CoA + formate + H+  (cytosol)
   Evidence: PMID 9166898

Genes: ENSIPUG00000009562, ENSIPUG00000019348, ENSIPUG00000019364, ENSIPUG00000021445, ENSIPUG00000004754

Subsystem: Acyl-CoA hydrolysis